# Streptomycin biosynthesis - Halomicrobium mukohataei
KEGG pathway hmu00521
Organism: Halomicrobium mukohataei (Prokaryotes > Archaea > Methanobacteriota > Halomicrobium)
Projected from a reference pathway through KEGG orthologs, so not all of it need apply to this organism.
Class: Metabolism > Biosynthesis of other secondary metabolites

dTDP-L-Rha biosynthesis, Glc-1P => dTDP-L-Rha (module M00793, complete in this genome)
1) D-Glucose 1-phosphate => dTDP-glucose. dTTP + D-Glucose 1-phosphate <=> Diphosphate + dTDP-glucose (R02328, EC 2.7.7.24). Catalysed by glucose-1-phosphate thymidylyltransferase: Hmuk_2886, Hmuk_1214, Hmuk_1630, Hmuk_1431; UDP-N-acetylglucosamine diphosphorylase / glucose-1-phosphate thymidylyltransferase / UDP-N-acetylgalactosamine diphosphorylase / glucosamine-1-phosphate N-acetyltransferase / galactosamine-1-phosphate N-acetyltransferase: Hmuk_2065.
2) dTDP-glucose => dTDP-4-oxo-6-deoxy-D-glucose. dTDP-glucose <=> dTDP-4-oxo-6-deoxy-D-glucose + H2O (R06513, EC 4.2.1.46). Catalysed by dTDP-glucose 4,6-dehydratase: Hmuk_1217.
3) dTDP-4-oxo-6-deoxy-D-glucose <=> dTDP-4-dehydro-beta-L-rhamnose (R06514, EC 5.1.3.13). Catalysed by dTDP-4-dehydrorhamnose 3,5-epimerase: Hmuk_1213.
4) dTDP-4-dehydro-beta-L-rhamnose => dTDP-L-rhamnose. dTDP-L-rhamnose + NADP+ <=> dTDP-4-dehydro-beta-L-rhamnose + NADPH + H+ (R02777, EC 1.1.1.133). Catalysed by dTDP-4-dehydrorhamnose reductase: Hmuk_1216.

Further reactions
* D-Glucose 1-phosphate <=> D-Glucose 6-phosphate (R08639, EC 5.4.2.2). Catalysed by phosphomannomutase / phosphoglucomutase: Hmuk_0852.
* 1D-myo-Inositol 3-phosphate => myo-Inositol. 1D-myo-Inositol 3-phosphate + H2O <=> myo-Inositol + Orthophosphate (R01187, EC 3.1.3.25). Catalysed by myo-inositol-1(or 4)-monophosphatase: Hmuk_0111, Hmuk_2222.
* D-Glucose => D-Glucose 6-phosphate. ATP + D-Glucose <=> ADP + D-Glucose 6-phosphate (R00299, EC 2.7.1.2). Catalysed by glucokinase: Hmuk_2511, Hmuk_2058.

Modules complete in this genome
* dTDP-L-Rha biosynthesis, Glc-1P => dTDP-L-Rha (M00793)
